Tetrahydrofolylpolyglutamate biosynthesis in Helianthus annuus

Class: Cofactor biosynthesis. Proteins placed by automatic annotation (unreviewed entries).

Member: tetrahydrofolate synthase (EC 6.3.2.17). Genes: ATDFB (HannXRQ_Chr09g0247031, A0A251TSX0), ATDFD (HannXRQ_Chr08g0221221, A0A251U4J3)
  (6S)-5,6,7,8-tetrahydrofolyl-(gamma-L-Glu)(n) + L-glutamate + ATP = (6S)-5,6,7,8-tetrahydrofolyl-(gamma-L-Glu)(n+1) + ADP + phosphate + H(+) [RHEA:10580]
